Phytoene biosynthesis in Leptotrombidium deliense

Class: Carotenoid biosynthesis. Proteins placed by automatic annotation (unreviewed entries).

Sub-pathway: all-trans-phytoene from geranylgeranyl diphosphate
Step 1 of 1: 15-cis-phytoene synthase (EC 2.5.1.32); lycopene beta-cyclase (EC 5.5.1.19). Genes: B4U80_11485 (A0A443S3H4)
  2 (2E,6E,10E)-geranylgeranyl diphosphate = 15-cis-phytoene + 2 diphosphate [RHEA:34475]
  all-trans-lycopene = gamma-carotene [RHEA:32219]
  gamma-carotene = all-trans-beta-carotene [RHEA:32239]
